# Photosynthesis > photophosphorylation > cytochrome b6/f complex > assembly > CCB cytochrome b6 maturation system (system IV) > assembly factor (CCB1)

Organism: Saccharum spontaneum
Source: MapMan bin assignment (PLAZA 5.0)

Genes assigned to this bin (4):
Sspon.06G0014720-1P Sspon.06G0014720-3D Sspon.06G0014720-1A Sspon.06G0014720-2B

Identifier: 1.1.2.9.1.1
Parent bin: Photosynthesis > photophosphorylation > cytochrome b6/f complex > assembly > CCB cytochrome b6 maturation system (system IV)
